glycolysis IV (plant cytosol)

Organism: Solanum lycopersicum
Source: LycoCyc Gramene table (computationally predicted pathway/genome database)

Reactions in order:
1. ATP + β-D-fructofuranose 6-phosphate => H+ + ADP + β-D-fructofuranose 1,6-bisphosphate (EC 2.7.1.11; 6PFRUCTPHOS-RXN)
   enzyme: 6-phosphofructokinase, encoded by SGN-U589930, SGN-U597851, SGN-U568189, SGN-U599682, SGN-U595799, SGN-U580311, SGN-U591706, SGN-U577268, SGN-U572520, SGN-U584839, SGN-U564539, SGN-U589794, SGN-U568188
2. β-D-fructofuranose 6-phosphate + diphosphate => H+ + phosphate + β-D-fructofuranose 1,6-bisphosphate (EC 2.7.1.90; 2.7.1.90-RXN)
   enzyme: pyrophosphate-dependent phosphofructokinase, encoded by SGN-U577164, SGN-U583286, SGN-U590173, SGN-U583285, SGN-U583950, SGN-U593396, SGN-U580651, SGN-U600383
3. β-D-fructofuranose 1,6-bisphosphate <=> glycerone phosphate + D-glyceraldehyde 3-phosphate (EC 4.1.2.13; F16ALDOLASE-RXN)
   enzyme: fructose-bisphosphate aldolase, encoded by SGN-U580022, SGN-U578807, SGN-U592279, SGN-U591292, SGN-U578572, SGN-U568409, SGN-U591486, SGN-U590799, SGN-U592372, SGN-U569904, SGN-U591794, SGN-U591350, SGN-U581053, SGN-U592973, SGN-U581206, SGN-U591331, SGN-U593458, SGN-U580521, SGN-U592098, SGN-U578125, SGN-U590066, SGN-U590223, SGN-U592558, SGN-U580537, SGN-U585486, SGN-U593287, SGN-U590961
   follows step 1
4. glycerone phosphate <=> D-glyceraldehyde 3-phosphate (EC 5.3.1.1; TRIOSEPISOMERIZATION-RXN)
   enzyme: triose-phosphate isomerase, encoded by SGN-U578691, SGN-U579400, SGN-U578914, SGN-U580031, SGN-U581594, SGN-U590384, SGN-U592735, SGN-U590528, SGN-U579262
5. D-glyceraldehyde 3-phosphate + phosphate + NAD+ <=> H+ + 3-phospho-D-glyceroyl phosphate + NADH (EC 1.2.1.12; GAPOXNPHOSPHN-RXN)
   enzyme: glyceraldehyde-3-phosphate dehydrogenase, encoded by SGN-U579650, SGN-U589846, SGN-U593275, SGN-U591968, SGN-U580423, SGN-U578994, SGN-U578628, SGN-U590117, SGN-U578802, SGN-U564569, SGN-U599026, SGN-U591704, SGN-U591599, SGN-U590502, SGN-U593691, SGN-U570407, SGN-U580213, SGN-U577669, SGN-U593001, SGN-U577274
   enzyme: glyceraldehyde-3-phosphate dehydrogenase||phosphoribulokinase||glyceraldehyde-3-phosphate dehydrogenase, encoded by SGN-U590310, SGN-U581380, SGN-U578672, SGN-U580944
   enzyme: glyceraldehyde-3-phosphate dehydrogenase (phosphorylating), encoded by SGN-U579788, SGN-U591040, SGN-U577643, SGN-U578978, SGN-U590886, SGN-U593031
   follows step 3
6. 3-phospho-D-glyceroyl phosphate + ADP <=> 3-phospho-D-glycerate + ATP (EC 2.7.2.3; PHOSGLYPHOS-RXN)
   enzyme: phosphoglycerate kinase, encoded by SGN-U580583, SGN-U593050, SGN-U590205, SGN-U592901, SGN-U592520, SGN-U592330, SGN-U578082, SGN-U579045, SGN-U591414, SGN-U590498
7. D-glyceraldehyde 3-phosphate + NADP+ + H2O => 2 H+ + 3-phospho-D-glycerate + NADPH (EC 1.2.1.9; 1.2.1.9-RXN)
   enzyme: glyceraldehyde-3-phosphate dehydrogenase (NADP+), encoded by SGN-U577789, SGN-U590075
   follows step 4
8. 3-phospho-D-glycerate <=> 2-phospho-D-glycerate (EC 5.4.2.12; 3PGAREARR-RXN)
   enzyme: 2,3-bisphosphoglycerate-independent phosphoglycerate mutase, encoded by SGN-U580730, SGN-U578160, SGN-U580786, SGN-U590161
   enzyme: phosphoglycerate mutase, encoded by SGN-U565643
   enzyme: 2,3-bisphosphoglycerate-dependent phosphoglycerate mutase, encoded by SGN-U567974
   follows step 6
9. 2-phospho-D-glycerate <=> phosphoenolpyruvate + H2O (EC 4.2.1.11; 2PGADEHYDRAT-RXN)
   enzyme: phosphopyruvate hydratase, encoded by SGN-U591201, SGN-U574678, SGN-U593505, SGN-U591568, SGN-U591084, SGN-U577852, SGN-U579968, SGN-U593305, SGN-U578193, SGN-U590763, SGN-U579393
10. H+ + phosphoenolpyruvate + ADP => pyruvate + ATP (EC 2.7.1.40; PEPDEPHOS-RXN)
   enzyme: pyruvate kinase, encoded by SGN-U578646, SGN-U565588, SGN-U601062, SGN-U597111, SGN-U579226, SGN-U596894, SGN-U591189, SGN-U577646, SGN-U577248, SGN-U580861, SGN-U578796, SGN-U572677, SGN-U590255, SGN-U591453, SGN-U579698, SGN-U578567, SGN-U597112, SGN-U586081, SGN-U578413, SGN-U565589, SGN-U581549

Genes (137): SGN-U589930, SGN-U597851, SGN-U568189, SGN-U599682, SGN-U595799, SGN-U580311, SGN-U591706, SGN-U577268, SGN-U572520, SGN-U584839, SGN-U564539, SGN-U589794, SGN-U568188, SGN-U577164, SGN-U583286, SGN-U590173, SGN-U583285, SGN-U583950, SGN-U593396, SGN-U580651, SGN-U600383, SGN-U580022, SGN-U578807, SGN-U592279, SGN-U591292, SGN-U578572, SGN-U568409, SGN-U591486, SGN-U590799, SGN-U592372, SGN-U569904, SGN-U591794, SGN-U591350, SGN-U581053, SGN-U592973, SGN-U581206, SGN-U591331, SGN-U593458, SGN-U580521, SGN-U592098, SGN-U578125, SGN-U590066, SGN-U590223, SGN-U592558, SGN-U580537, SGN-U585486, SGN-U593287, SGN-U590961, SGN-U578691, SGN-U579400, SGN-U578914, SGN-U580031, SGN-U581594, SGN-U590384, SGN-U592735, SGN-U590528, SGN-U579262, SGN-U579650, SGN-U590310, SGN-U589846, SGN-U579788, SGN-U591040, SGN-U593275, SGN-U581380, SGN-U578672, SGN-U577643, SGN-U591968, SGN-U580423, SGN-U578994, SGN-U578978, SGN-U578628, SGN-U590886, SGN-U590117, SGN-U578802, SGN-U593031, SGN-U564569, SGN-U599026, SGN-U591704, SGN-U580944, SGN-U591599, SGN-U590502, SGN-U593691, SGN-U570407, SGN-U580213, SGN-U577669, SGN-U593001, SGN-U577274, SGN-U580583, SGN-U593050, SGN-U590205, SGN-U592901, SGN-U592520, SGN-U592330, SGN-U578082, SGN-U579045, SGN-U591414, SGN-U590498, SGN-U577789, SGN-U590075, SGN-U580730, SGN-U578160, SGN-U580786, SGN-U590161, SGN-U565643, SGN-U567974, SGN-U591201, SGN-U574678, SGN-U593505, SGN-U591568, SGN-U591084, SGN-U577852, SGN-U579968, SGN-U593305, SGN-U578193, SGN-U590763, SGN-U579393, SGN-U578646, SGN-U565588, SGN-U601062, SGN-U597111, SGN-U579226, SGN-U596894, SGN-U591189, SGN-U577646, SGN-U577248, SGN-U580861, SGN-U578796, SGN-U572677, SGN-U590255, SGN-U591453, SGN-U579698, SGN-U578567, SGN-U597112, SGN-U586081, SGN-U578413, SGN-U565589, SGN-U581549

Identifier: PWY-1042
Synonyms: glycolysis 4
Pathway class: Glycolysis
Linked pathways: β-D-fructofuranose 6-phosphate -> sucrose degradation III
Evidence in the reference record: computational

Summary (from the reference record of this pathway):
General Background Glycolysis, which was first studied as a pathway for the utilization of glucose, is one of the components of central metabolism, the other two being the pentose phosphate pathway and the TCA cycle variation III (eukaryotic). As such, its functioning is essential under all conditions of growth because it produces six (β-D-glucose 6-phosphate, β-D-fructofuranose 6-phosphate, glycerone phosphate, 3-phospho-D-glycerate, phosphoenolpyruvate, and pyruvate) of the 13 precursor metabolites that are the starting materials for the biosynthesis of building blocks for macromolecules and other needed small molecules. Glycolysis can be found, if at least in part, in all organisms. Glycolysis has evolved as a catabolic anaerobic pathway that fulfills two essential functions: i) it oxidizes hexoses to generate ATP, reductants and pyruvate, and ii) it is an amphibolic pathway (pathway that involves both catabolism and anabolism) because it can reversibly produce hexoses from various low-molecular weight molecules. Because various degradation pathways feed into glycolysis at many different points, glycolysis or portions of it run in the forward or reverse direction, depending on the carbon source being utilized, in order to satisfy the cell's need for precursor metabolites. This switching of direction is possible because all but two of the enzymatic reactions comprising glycolysis are reversible, and the conversions catalyzed by the two exceptions are rendered functionally reversible by other enzymes (fructose-1,6-bisphosphatase I and phosphoenolpyruvate synthetase) that catalyze different irreversible reactions flowing in the opposite direction. About This Pathway In plants, glycolysis is the predominant pathway fueling respiration (see TCA cycle I (prokaryotic)) because, unlike animal mitochondria, plant mitochondria rarely respire fatty acids. In plants, this pathway occurs in two different subcellular locations: the cytosol and plastids, which are the sites of sucrose degradation III and starch degradation, respectively. Whereas the plastidic glycolysis pathway (see glycolysis I) is identical to the conventional microbial glycolysis, the cytosolic pathway (i.e. this pathway) is slightly modified. These pathways can interact with one another though the action of highly selective transporters present in the inner plastid envelope. In chloroplasts in the dark, as well as in plastids of non-photosynthetic tissues, the primary function of glycolysis I is the degradation of starch to generate carbon skeletons, reductants and ATP for anabolic pathways such as that of fatty acid biosynthesis initiation I via acetyl-CoA biosynthesis (from pyruvate). In the cytosol, the same products are generated from the degradation of sucrose. In the cytosol, there are two alternative reactions to the plastidic pathway: EC 2.7.1.90 and EC 1.2.1.9. The former represents an alternative to EC 2.7.1.11; this reaction utilizes diphosphate rather than ATP to convert β-D-fructofuranose 6-phosphate to β-D-fructofuranose 1,6-bisphosphate. The plant cytosol lacks soluble inorganic alkaline pyrophosphatases (PPiases) and, consequently, contains higher concentrations of diphosphate (up to 0.3 mM ). It has been proposed that the utilization of pyrophosphate rather than that of ATP in glycolysis is favored under nutritional Pi deprivation or oxygen deficiency [PMID 15012287]. The latter reaction, EC 1.2.1.9, provides a bypass between D-glyceraldehyde 3-phosphate and 3-phospho-D-glycerate, which allows for their conversion without phosphorylation by a non-phosphorylating glyceraldehyde 3-P dehydrogenase [PMID 15012287, 16927206]. This reaction produces NADPH but not ATP.
